Organism: Spirodela polyrhiza
Source: MapMan bin assignment (PLAZA 5.0)

Phosphoglucan phosphatase (2):
Spipo1G0029000 Spipo1G0029200

Phosphoglucan phosphatase (1):
Spipo3G0001900

Alpha-amylase-binding scaffold protein (1):
Spipo8G0055700

MapMan bin: Carbohydrate metabolism > starch metabolism > degradation > dephosphorylation
Identifier: 3.2.3.2
Parent bin: Carbohydrate metabolism > starch metabolism > degradation
Child terms with annotated genes: Carbohydrate metabolism > starch metabolism > degradation > dephosphorylation > phosphoglucan phosphatase (SEX4) (2); Carbohydrate metabolism > starch metabolism > degradation > dephosphorylation > phosphoglucan phosphatase (LSF2) (1); Carbohydrate metabolism > starch metabolism > degradation > dephosphorylation > alpha-amylase-binding scaffold protein (LSF1) (1)
